Organism: Ophiocordyceps unilateralis. Proteins placed by automatic annotation (unreviewed entries).

Other members. Genes: XA68_16432 (A0A2A9P677)

Pathway: ergosterol biosynthesis (steroid metabolism) in Ophiocordyceps unilateralis.
